NAD(+) biosynthesis in Marisediminicola antarctica

Class: Cofactor biosynthesis. Proteins placed by automatic annotation (unreviewed entries).

Sub-pathway: iminoaspartate from L-aspartate (oxidase route)
Step 1 of 1: L-aspartate oxidase (EC 1.4.3.16). Genes: BHD05_09405 (A0A7L5AGZ7)
  L-aspartate + O2 = iminosuccinate + H2O2 [RHEA:25876]

Sub-pathway: nicotinate D-ribonucleotide from nicotinate
Step 1 of 1: nicotinate phosphoribosyltransferase (EC 6.3.4.21). Genes: BHD05_07350 (A0A7L5AI80)
  5-phospho-alpha-D-ribose 1-diphosphate + nicotinate + ATP + H2O = nicotinate beta-D-ribonucleotide + ADP + phosphate + diphosphate [RHEA:36163]

Sub-pathway: deamido-NAD(+) from nicotinate D-ribonucleotide
Step 1 of 1: nicotinate-nucleotide adenylyltransferase (EC 2.7.7.18). Genes: nadD (BHD05_09035, A0A7L5AIZ3)
  nicotinate beta-D-ribonucleotide + ATP + H(+) = deamido-NAD(+) + diphosphate [RHEA:22860]

Sub-pathway: NAD(+) from deamido-NAD(+) (L-Gln route)
Step 1 of 1: NAD(+) synthase (glutamine-hydrolyzing) (EC 6.3.5.1). Genes: nadE (BHD05_09920, A0A7L5AH61)
  deamido-NAD(+) + L-glutamine + ATP + H2O = L-glutamate + AMP + diphosphate + NAD(+) + H(+) [RHEA:24384]

Sub-pathway: quinolinate from L-kynurenine
Step 2 of 3: kynureninase (EC 3.7.1.3). Genes: BHD05_01410 (A0A7L5AJL4)
  3-hydroxy-L-kynurenine + H2O = 3-hydroxyanthranilate + L-alanine + H(+) [RHEA:25143]
  L-kynurenine + H2O = anthranilate + L-alanine + H(+) [RHEA:16813]

Sub-pathway: quinolinate from iminoaspartate
Step 1 of 1: quinolinate synthase (EC 2.5.1.72). Genes: nadA (BHD05_09400, A0A7L5AND3)
  iminosuccinate + dihydroxyacetone phosphate = quinolinate + phosphate + 2 H2O + H(+) [RHEA:25888]
